Path2Models BMID000000142164: Reactions with no subsystem
Organism: Sphingomonas sp. MM-1
21 reactions and 41 genes.

1. succinate:acceptor oxidoreductase, EC 1.3.99.1
   AH2 + fumarate(2-) ⇌ succinate(2-) + an oxidized electron acceptor  (intracellular)
   Genes: G432_04325 or G432_04330 or G432_04335 or G432_04340
   KEGG R00412

2. O3-acetyl-L-serine:thiosulfate 2-amino-2-carboxyethyltransferase (reducing, L-cysteine-forming), EC 2.5.1.47, 2.5.1.49, 4.2.99.8
   H(+) + thioredoxin + trioxidosulfanidosulfate(1-) + O-acetyl-L-serine zwitterion ⇌ thioredoxin disulfide + acetate + L-cysteine zwitterion + HSO(3)(-)  (intracellular)
   Genes: G432_03700 or G432_05610 or G432_10970
   KEGG R04859

3. citrate oxaloacetate-lyase (forming acetate from the pro-S carboxymethyl group of citrate), EC 4.1.3.6
   citrate ⇌ acetate + oxaloacetate  (intracellular)
   Genes: G432_00485 or G432_06315 or G432_13285 or G432_02790
   KEGG R00362

4. methanol:hydrogen-peroxide oxidoreductase, EC 1.11.1.21, 1.11.1.6, 1.11.1.7
   2 H2O + formaldehyde ⇌ methanol + hydrogen peroxide  (intracellular)
   Genes: G432_11655 or G432_16920
   KEGG R00602

5. Cystathionine L-homocysteine-lyase (deaminating), EC 4.4.1.8
   H2O + cystathionine ⇌ homocysteine zwitterion + NH4(+) + pyruvate  (intracellular)
   Genes: G432_09770
   KEGG R01285

6. 2-Acetolactate pyruvate-lyase (carboxylating), EC 2.2.1.6
   pyruvate + 2-Hydroxyethyl-ThPP ⇌ H(+) + 2-acetyllactate + Thiamine diphosphate  (intracellular)
   Genes: G432_10855 or G432_14070 or G432_14430 or G432_14435
   KEGG R03050, R04672

7. pyruvate:NAD+ 2-oxidoreductase (CoA-acetylating), EC 1.2.1.-, 1.2.1.51, 1.2.4.1, 1.8.1.4, 2.3.1.12
   CoA + pyruvate + NAD(+) ⇌ NADH(2-) + CO(2) + acetyl-CoA(4-)  (intracellular)
   Genes: G432_03945 or G432_08180 or G432_08190 or G432_13095 or G432_13100
   KEGG R00209

8. Acetyl-CoA:carbon-dioxide ligase (ADP-forming), EC 6.4.1.2
   acetyl-CoA(4-) + Carboxybiotin-carboxyl-carrier protein ⇌ malonyl-CoA(5-) + Holo-[carboxylase]  (intracellular)
   Genes: G432_01900 or G432_13915 or G432_17935 or G432_17940
   KEGG R04386

9. biotin-carboxyl-carrier-protein:carbon-dioxide ligase (ADP-forming), EC 6.3.4.14
   ATP + bicarbonate + Holo-[carboxylase] ⇌ Carboxybiotin-carboxyl-carrier protein + ADP + phosphate  (intracellular)
   Genes: G432_17935 or G432_01900 or G432_13915 or G432_17940
   KEGG R04385

10. 3-methyl-2-oxobutanoate:[dihydrolipoyllysine-residue (2-methylpropanoyl)transferase] lipoyllysine 2-oxidoreductase (decarboxylating, acceptor-2-methylpropanoylating), EC 1.2.4.4
   H(+) + 3-methyl-2-oxobutanoate + Enzyme N6-(lipoyl)lysine ⇌ CO(2) + [Dihydrolipoyllysine-residue (2-methylpropanoyl)transferase] S-(2-methylpropanoyl)dihydrolipoyllysine  (intracellular)
   Genes: G432_01720 or G432_01725
   KEGG R01701

11. (S)-3-Methyl-2-oxopentanoate:[dihydrolipoyllysine-residue (2-methylpropanoyl)transferase] lipoyllysine 2-oxidoreductase (decarboxylating, acceptor-2-methylpropanoylating), EC 1.2.4.4
   H(+) + (S)-3-methyl-2-oxovalerate + Enzyme N6-(lipoyl)lysine ⇌ CO(2) + [Dihydrolipoyllysine-residue (2-methylpropanoyl)transferase] S-(2-methylbutanoyl)dihydrolipoyllysine  (intracellular)
   Genes: G432_01720 or G432_01725
   KEGG R04225

12. 4-methyl-2-oxopentanoate:[dihydrolipoyllysine-residue (2-methylpropanoyl)transferase] lipoyllysine 2-oxidoreductase (decarboxylating, acceptor-2-methylpropanoylating), EC 1.2.4.4
   H(+) + 4-methyl-2-oxopentanoate + Enzyme N6-(lipoyl)lysine ⇌ CO(2) + [Dihydrolipoyllysine-residue (2-methylpropanoyl)transferase] S-(3-methylbutanoyl)dihydrolipoyllysine  (intracellular)
   Genes: G432_01720 or G432_01725
   KEGG R01702

13. 2-Oxoglutarate dehydrogenase complex, EC 1.2.1.52, 1.2.4.2, 1.8.1.4, 2.3.1.61
   CoA + 2-oxoglutarate + NAD(+) ⇌ NADH(2-) + CO(2) + succinyl-CoA(5-)  (intracellular)
   Genes: G432_03945 or G432_03950 or G432_03955 or G432_08180 or G432_16705 or G432_16710
   KEGG R08549

14. 2-oxoglutarate:[dihydrolipoyllysine-residue succinyltransferase]-lipoyllysine 2-oxidoreductase (decarboxylating, acceptor-succinylating), EC 1.2.4.2
   2 H(+) + 2-oxoglutarate + Enzyme N6-(lipoyl)lysine ⇌ CO(2) + [Dihydrolipoyllysine-residue succinyltransferase] S-succinyldihydrolipoyllysine  (intracellular)
   Genes: G432_03945 or G432_03950 or G432_03955 or G432_08180 or G432_16705 or G432_16710
   KEGG R01700

15. RXN-13158.c, EC 1.1.1.85
   NAD(+) + (2R,3S)-3-isopropylmalate(2-) ⇌ NADH(2-) + CO(2) + 4-methyl-2-oxopentanoate  (intracellular)
   Genes: G432_02220
   KEGG R10052

16. L-Histidinol:NAD+ oxidoreductase, EC 1.1.1.23
   3 H(+) + 2 NADH(2-) + L-histidine zwitterion ⇌ L-histidinol(1+) + H2O + 2 NAD(+)  (intracellular)
   Genes: G432_05720
   KEGG R01158

17. citrate hydroxymutase, EC 4.2.1.3
   isocitrate(3-) ⇌ citrate  (intracellular)
   Genes: G432_10690
   KEGG R01324

18. 3-isopropylmalate dehydratase, EC 4.2.1.33
   (2S)-2-isopropylmalate(2-) ⇌ (2R,3S)-3-isopropylmalate(2-)  (intracellular)
   Genes: G432_00405 or G432_17330 or G432_00400 or G432_17340
   KEGG R10170

19. BIOMASS_REACTION
   glycine + L-tyrosine zwitterion + L-aspartate(1-) + L-lysinium(1+) + L-threonine zwitterion + L-isoleucine zwitterion + L-leucine zwitterion + L-valine zwitterion + L-argininium(1+) + L-asparagine zwitterion + glutamate(1-) + L-glutamine zwitterion + L-proline + L-histidine zwitterion + L-alanine zwitterion + L-serine + L-cysteine zwitterion + L-methionine zwitterion + L-phenylalanine + L-tryptophan zwitterion + AMP + GMP(3-) + CMP + UMP(2-) + dAMP + dGMP(2-) + dCMP(2-) + dTMP + glycogen + ATP → ADP + phosphate + biomass  (biomass)

20. R07465
   2-iminoacetate + C15815 + L-tyrosine zwitterion ⇌ 4-methyl-5-(2-phosphonatooxyethyl)thiazole(2-)  (intracellular)
   Genes: G432_17950
   KEGG R07465

21. R07464
   4-methyl-5-(2-phosphonatooxyethyl)thiazole(2-) ⇌ C15815 + 1-deoxy-D-xylulose 5-phosphate(2-) + L-tyrosine zwitterion  (intracellular)
   Genes: G432_17950
   KEGG R07464

Genes: G432_04325, G432_04330, G432_04335, G432_04340, G432_00485, G432_06315, G432_13285, G432_02790, G432_17935, G432_01900, G432_13915, G432_17940, G432_03700, G432_05610, G432_10970, G432_10855, G432_14070, G432_14430, G432_14435, G432_11655, G432_16920, G432_17950, G432_09770, G432_01720, G432_01725, G432_10690, G432_03945, G432_08180, G432_08190, G432_13095, G432_13100, G432_03950, G432_03955, G432_16705, G432_16710, G432_02220, G432_00405, G432_17330, G432_00400, G432_17340, G432_05720